MetaCyc:gamma-glutamyl cycle (plant pathway) in Adiantum capillus-veneris
Subsystem of Model Exported from COBRA Toolbox (emilpaulitz/PCM), a genome-scale metabolic model of Adiantum capillus-veneris. It holds 3 reactions and 3 genes.

1. L-cysteinylglycine dipeptidase, EC 3.4.11.1, 3.4.11.2, 3.4.11.23, 3.4.13.-
   H2O, water + Cys-Gly -> Glycine + Cysteine  (chloroplast)
   Genes: At4g30910 or At4g30920
   Note: Imported from aragem model, gpr from Uniprot

2. gamma-L-glutamyl-L-cysteine:glycine ligase (ADP-forming), EC 6.3.2.3
   Adenosine 5-triphosphate + Glycine + gamma-L-Glutamyl-L-cysteine -> Adenosine 5-diphosphate + Orthophosphate + Glutathione + 2 H+, proton  (chloroplast)
   Genes: At5g27380
   Note: Imported from aragem model, gpr from Uniprot

3. L-glutamate:L-cysteine gamma-ligase (ADP-forming), EC 6.3.2.2
   Adenosine 5-triphosphate + Glutamate + Cysteine -> Adenosine 5-diphosphate + Orthophosphate + gamma-L-Glutamyl-L-cysteine  (chloroplast)

Genes: At5g27380, At4g30910, At4g30920